# Cell wall organisation > cellulose > cellulose synthase complex (CSC) > secondary cell wall CSC > regulatory protein (TED)

Organism: Brassica oleracea
Source: MapMan bin assignment (PLAZA 5.0)

Genes assigned to this bin (2):
- BolC6t35162H
- BolC7t40496H

Identifier: 21.1.1.5.1
Parent bin: Cell wall organisation > cellulose > cellulose synthase complex (CSC) > secondary cell wall CSC
